Organism: Pelagovum pacificum. Proteins placed by automatic annotation (unreviewed entries).

Sub-pathway: N(2)-acetyl-L-ornithine from L-glutamate
Step 1 of 4: amino-acid N-acetyltransferase (EC 2.3.1.1); glutamate N-acetyltransferase (EC 2.3.1.35). Genes: argJ (FHY64_12040, A0A5C5GJ84)
  L-glutamate + acetyl-CoA = N-acetyl-L-glutamate + CoA + H(+) [RHEA:24292]
  N(2)-acetyl-L-ornithine + L-glutamate = N-acetyl-L-glutamate + L-ornithine [RHEA:15349]
Step 2 of 4: acetylglutamate kinase (EC 2.7.2.8). Genes: argB (FHY64_09540, A0A5C5GFH3)
  N-acetyl-L-glutamate + ATP = N-acetyl-L-glutamyl 5-phosphate + ADP [RHEA:14629]
Step 3 of 4: N-acetyl-gamma-glutamyl-phosphate reductase (EC 1.2.1.38). Genes: argC (FHY64_03075, A0A5C5GDP5)
  N-acetyl-L-glutamate 5-semialdehyde + phosphate + NADP(+) = N-acetyl-L-glutamyl 5-phosphate + NADPH + H(+) [RHEA:21588]
Step 4 of 4: acetylornithine transaminase (EC 2.6.1.11). Genes: argD (FHY64_15770, A0A5C5GBX3)
  N(2)-acetyl-L-ornithine + 2-oxoglutarate = N-acetyl-L-glutamate 5-semialdehyde + L-glutamate [RHEA:18049]

Sub-pathway: carbamoyl phosphate from bicarbonate
Step 1 of 1: carbamoyl-phosphate synthase (glutamine-hydrolyzing) (EC 6.3.5.5). Genes: carA (FHY64_14015, A0A5C5G8V4)
  hydrogencarbonate + L-glutamine + 2 ATP + H2O = carbamoyl phosphate + L-glutamate + 2 ADP + phosphate + 2 H(+) [RHEA:18633]
  L-glutamine + H2O = L-glutamate + NH4(+) [RHEA:15889]
Step 1 of 1: carbamoyl-phosphate synthase (glutamine-hydrolyzing) (EC 6.3.5.5); carbamoyl-phosphate synthase (ammonia) (EC 6.3.4.16). Genes: carB (FHY64_07475, A0A5C5GF16)
  hydrogencarbonate + L-glutamine + 2 ATP + H2O = carbamoyl phosphate + L-glutamate + 2 ADP + phosphate + 2 H(+) [RHEA:18633]
  hydrogencarbonate + NH4(+) + 2 ATP = carbamoyl phosphate + 2 ADP + phosphate + 2 H(+) [RHEA:18029]

Sub-pathway: L-arginine from L-ornithine and carbamoyl phosphate
Step 2 of 3: argininosuccinate synthase (EC 6.3.4.5). Genes: argG (FHY64_12370, A0A5C5GGY1)
  L-citrulline + L-aspartate + ATP = 2-(N(omega)-L-arginino)succinate + AMP + diphosphate + H(+) [RHEA:10932]
Step 3 of 3: argininosuccinate lyase (EC 4.3.2.1). Genes: FHY64_17940 (A0A5C5G8F6), argH (FHY64_15880, A0A5C5GBZ4)
  2-(N(omega)-L-arginino)succinate = fumarate + L-arginine [RHEA:24020]

Pathway: L-arginine biosynthesis (amino-acid biosynthesis) in Pelagovum pacificum.
